L-phenylalanine degradation in Nocardia uniformis

Class: Amino-acid degradation. Proteins placed by automatic annotation (unreviewed entries).

Other members. Genes: fahA (HLB23_37800, A0A849CKI9)
